Organism: Danio rerio

Ligands in cell-cell communication lists:
efna5a: listed by CellChatDB; EPHA signalling; cell-cell contact; PMID 15107857, 15114347
efna5b (Ephrin-A5b): listed by CellChatDB; EPHA signalling; cell-cell contact; PMID 15107857, 15114347
efnb1: listed by CellChatDB; EPHB signalling; cell-cell contact; PMID 15114347
efnb2a (Ephrin-B2a): listed by CellChatDB; EPHB signalling; cell-cell contact; PMID 15114347
efnb2b: listed by CellChatDB; EPHB signalling; cell-cell contact; PMID 15114347
efnb3a: listed by CellChatDB; EPHB signalling; cell-cell contact; PMID 15114347
efnb3b: listed by CellChatDB; EPHB signalling; cell-cell contact; PMID 15114347

Receptor: ephb2b